Aromatic amino acid biosynthesis in Shewanella oneidensis MR-1

Genome GCF_000146165.2 (Gammaproteobacteria); 18 of 23 orthologous groups present.

- AroGA, 3-deoxy-D-arabino-heptulosonate 7-phosphate (DAHP) synthase (COG2876; EC 2.5.1.54): SO_RS06350 (WP_011071575.1, 671 aa)
  D-erythrose 4-phosphate + phosphoenolpyruvate + H2O = 7-phospho-2-dehydro-3-deoxy-D-arabino-heptonate + phosphate
- AroG1, 3-deoxy-D-arabino-heptulosonate 7-phosphate (DAHP) synthase (COG0722; EC 2.5.1.54): SO_RS03560 (WP_011071062.1, 352 aa), SO_RS06320 (WP_011071569.1, 363 aa), SO_RS12195 (WP_011072592.1, 354 aa)
  D-erythrose 4-phosphate + phosphoenolpyruvate + H2O = 7-phospho-2-dehydro-3-deoxy-D-arabino-heptonate + phosphate
- AroB, 3-dehydroquinate synthetase (COG0337; EC 4.2.3.4): SO_RS01385 (WP_011070659.1, 359 aa)
  7-phospho-2-dehydro-3-deoxy-D-arabino-heptonate = 3-dehydroquinate + phosphate
- AroQ, 3-dehydroquinate dehydratase (COG0757; EC 4.2.1.10): SO_RS02440 (WP_011070855.1, 146 aa)
  3-dehydroquinate = 3-dehydroshikimate + H2O
- AroE, Shikimate 5-dehydrogenase (COG0169; EC 1.1.1.25): SO_RS00200 (WP_011070456.1, 287 aa)
  shikimate + NADP(+) = 3-dehydroshikimate + NADPH + H(+)
- AroK, Shikimate kinase (COG0703; EC 2.7.1.71): SO_RS01380 (WP_011070658.1, 171 aa)
  shikimate + ATP = 3-phosphoshikimate + ADP + H(+)
- AroA, 5-enolpyruvylshikimate-3-phosphate synthase (COG0128; EC 2.5.1.19): SO_RS11025 (WP_011072383.1, 426 aa)
  3-phosphoshikimate + phosphoenolpyruvate = 5-O-(1-carboxyvinyl)-3-phosphoshikimate + phosphate
- AroC, Chorismate synthase (COG0082; EC 4.2.3.5): SO_RS14285 (WP_011072976.1, 364 aa)
  5-O-(1-carboxyvinyl)-3-phosphoshikimate = chorismate + phosphate
- PheA, Chorismate mutase (COG1605; EC 5.4.99.5): SO_RS06325 (WP_011071570.1, 379 aa), SO_RS06350 (WP_011071575.1, 671 aa)
  chorismate = prephenate
- PheA2, Prephenate dehydratase (COG0077; EC 4.2.1.51): SO_RS06350 (WP_011071575.1, 671 aa)
  prephenate + H(+) = 3-phenylpyruvate + CO2 + H2O
- TyrA, Prephenate dehydrogenase (COG0287; EC 1.3.1.12): SO_RS06325 (WP_011071570.1, 379 aa)
  prephenate + NAD(+) = 3-(4-hydroxyphenyl)pyruvate + CO2 + NADH
- TrpE, Anthranilate/para-aminobenzoate synthases component I (COG0147): SO_RS10210 (WP_011072245.1, 467 aa), SO_RS14000 (WP_011072924.1, 574 aa)
- PabA, Anthranilate/para-aminobenzoate synthase component II (glutamine amidotransferase) (COG0512): SO_RS02915 (WP_011070943.1, 191 aa), SO_RS14005 (WP_011072925.1, 202 aa)
- TrpD, Anthranilate phosphoribosyltransferase glycosyltransferase domain (COG0547; EC 2.4.2.18): SO_RS14010 (WP_011072926.1, 347 aa)
  N-(5-phospho-beta-D-ribosyl)anthranilate + diphosphate = 5-phospho-alpha-D-ribose 1-diphosphate + anthranilate
- TrpF, Phosphoribosylanthranilate isomerase (COG0135; EC 5.3.1.24): SO_RS14015 (WP_238560600.1, 469 aa)
  N-(5-phospho-beta-D-ribosyl)anthranilate = 1-(2-carboxyphenylamino)-1-deoxy-D-ribulose 5-phosphate
- TrpC, Indole-3-glycerol phosphate synthase (COG0134; EC 4.1.1.48): SO_RS14015 (WP_238560600.1, 469 aa)
  1-(2-carboxyphenylamino)-1-deoxy-D-ribulose 5-phosphate + H(+) = (1S,2R)-1-C-(indol-3-yl)glycerol 3-phosphate + CO2 + H2O
- TrpA, Tryptophan synthase alpha chain (COG0159; EC 4.2.1.20): SO_RS14025 (WP_011072929.1, 278 aa)
  (1S,2R)-1-C-(indol-3-yl)glycerol 3-phosphate + L-serine = D-glyceraldehyde 3-phosphate + L-tryptophan + H2O
- TrpB, Tryptophan synthase beta chain (COG0133; EC 4.2.1.20): SO_RS14020 (WP_011072928.1, 396 aa)
  (1S,2R)-1-C-(indol-3-yl)glycerol 3-phosphate + L-serine = D-glyceraldehyde 3-phosphate + L-tryptophan + H2O
Not found in this genome: AroG2 (COG3200), AroD (COG0710), AroK2 (COG1685), AroH (COG4401), TrpB2 (COG1350)
